Organism: Petunia axillaris
Source: MapMan bin assignment (PLAZA 5.0)

MAP-kinase (8):
Peaxi162Scf00015g00219, Peaxi162Scf00196g00087, Peaxi162Scf00921g00259, Peaxi162Scf01087g00001, Peaxi162Scf00047g02033, Peaxi162Scf00128g00446, Peaxi162Scf00076g00319, Peaxi162Scf00314g00535

MapMan bin: Protein modification > phosphorylation > protein dual-specifity phosphatase families
Identifier: 18.4.27
Parent bin: Protein modification > phosphorylation
Child terms with annotated genes: Protein modification > phosphorylation > protein dual-specifity phosphatase families > MAP-kinase phosphatase (8)
